# Chromatin organisation > nucleosome remodeling > other chromatin remodeling activities > Rad5/16-like group

Organism: Lotus japonicus
Source: MapMan bin assignment (MapMan store resource 543)

Chromatin organisation > nucleosome remodeling > other chromatin remodeling activities > Rad5/16-like group > chromatin remodeling factor (Rad5) (3):
lotjagi1g1v0660800, lotjagi3g1v0172500, lotjagi4g1v0052100

Chromatin organisation > nucleosome remodeling > other chromatin remodeling activities > Rad5/16-like group > chromatin remodeling factor (Rad5-like) (2):
lotjagi3g1v0467700, lotjagi3g1v0469700

Chromatin organisation > nucleosome remodeling > other chromatin remodeling activities > Rad5/16-like group > chromatin remodeling factor (Ris1) (3):
- lotjagi4g1v0052100
- lotjagi5g1v0354400
- lotjagi6g1v0336200

Identifier: 12.4.8.3
Parent bin: Chromatin organisation > nucleosome remodeling > other chromatin remodeling activities
Child terms with annotated genes: Chromatin organisation > nucleosome remodeling > other chromatin remodeling activities > Rad5/16-like group > chromatin remodeling factor (Rad5) (3); Chromatin organisation > nucleosome remodeling > other chromatin remodeling activities > Rad5/16-like group > chromatin remodeling factor (Rad5-like) (2); Chromatin organisation > nucleosome remodeling > other chromatin remodeling activities > Rad5/16-like group > chromatin remodeling factor (Ris1) (3)
